Nucleotide interconversion in Enterococcus gallinarum ERR2221362
Subsystem of AGORA2 Enterococcus gallinarum ERR2221362, a genome-scale metabolic model of Enterococcus gallinarum ERR2221362, version 2.01. It holds 52 reactions and 29 genes.

1. 2,3-Cyclic UMP 3-nucleotidohydrolase (23PDE2), EC 3.1.4.16
   2,3-cyclic UMP(1-) + Water → 3-UMP(2-) + proton  (cytosol)
   Genes: ERR2221362.contigs.RAST.CDS.902
   MetaNetX MNXR34

2. 2,3-Cyclic CMP 3-nucleotidohydrolase (23PDE4), EC 3.1.4.16
   2,3-Cyclic CMP + Water → 3-cmp + proton  (cytosol)
   Genes: ERR2221362.contigs.RAST.CDS.902
   MetaNetX MNXR35

3. 2,3-Cyclic AMP 3-nucleotidohydrolase (23PDE7), EC 3.1.4.16
   2,3-Cyclic AMP + Water → 3-AMP(2-) + proton  (cytosol)
   Genes: ERR2221362.contigs.RAST.CDS.902
   MetaNetX MNXR36

4. 2,3-Cyclic GMP 3-nucleotidohydrolase (23PDE9), EC 3.1.4.16
   2,3-Cyclic GMP + Water → 3-GMP + proton  (cytosol)
   Genes: ERR2221362.contigs.RAST.CDS.902
   MetaNetX MNXR37

5. Adenylate Kinase (ADK1), EC 2.7.4.3
   AMP + ATP ⇌ 2 ADP  (cytosol)
   Genes: ERR2221362.contigs.RAST.CDS.1739
   Rhea 12976; KEGG R00127; MetaNetX MNXR95450

6. Adenylate Cyclase (ADNCYC), EC 4.6.1.1
   ATP → 3,5-cyclic AMP(1-) + Diphosphate  (cytosol)
   Genes: ERR2221362.contigs.RAST.CDS.2111 or ERR2221362.contigs.RAST.CDS.2111
   Rhea 15392; KEGG R00089; MetaNetX MNXR95444

7. ADPribose Diphosphatase (ADPRDP), EC 3.6.1.13
   ADPribose + Water → AMP + 2 proton + alpha-D-Ribose 5-phosphate  (cytosol)
   Genes: ERR2221362.contigs.RAST.CDS.817
   MetaNetX MNXR95480

8. 3, 5-Bisphosphate Nucleotidase (BPNT), EC 3.1.3.7, 3.1.3.97
   Water + adenosine 3,5-bismonophosphate(4-) → AMP + hydrogenphosphate  (cytosol)
   Rhea 10043; KEGG R00188; MetaNetX MNXR96321

9. ATPcytidine 5-Phosphotransferase (CYTDK1), EC 2.7.1.213, 2.7.1.48
   ATP + Cytidine → ADP + CMP + proton  (cytosol)
   Genes: ERR2221362.contigs.RAST.CDS.858
   Rhea 24677; KEGG R00513; MetaNetX MNXR97041

10. cytidine kinase (GTP) (CYTDK2), EC 2.7.1.213, 2.7.1.48
   Cytidine + GTP → CMP + GDP + proton  (cytosol)
   Genes: ERR2221362.contigs.RAST.CDS.858
   Rhea 28165; KEGG R00517; MetaNetX MNXR97042

11. ITPcytidine 5-phosphotransferase (CYTDK3), EC 2.7.4.14
   Cytidine + ITP(3-) → CMP + proton + IDP(3-)  (cytosol)
   Genes: ERR2221362.contigs.RAST.CDS.2349
   MetaNetX MNXR73711

12. Cytidylate Kinase (CMP) (CYTK1), EC 2.7.4.14, 2.7.4.25
   ATP + CMP ⇌ ADP + CDP  (cytosol)
   Genes: ERR2221362.contigs.RAST.CDS.2349
   Rhea 11603; KEGG R00512; MetaNetX MNXR97047

13. Nucleoside-Diphosphate Kinase (ATP:CDP) (NDPK3), EC 2.7.4.6
   ATP + CDP ⇌ ADP + CTP  (cytosol)
   Rhea 25240; KEGG R00570; MetaNetX MNXR101936

14. ribonucleoside-triphosphate reductase (CTP) (RNTR3), EC 1.17.4.2
   CTP + Reduced thioredoxin → dCTP + Water + Oxidized thioredoxin  (cytosol)
   Genes: ERR2221362.contigs.RAST.CDS.2049
   KEGG R02022; MetaNetX MNXR104076

15. Ribonucleoside-Diphosphate Reductase (CDP) (RNDR3), EC 1.17.4.1
   CDP + Reduced thioredoxin → dCDP + Water + Oxidized thioredoxin  (cytosol)
   Genes: ERR2221362.contigs.RAST.CDS.608 and ERR2221362.contigs.RAST.CDS.658 and ERR2221362.contigs.RAST.CDS.657
   KEGG R02024; MetaNetX MNXR104064

16. Cytidylate Kinase (dCMP) (CYTK2), EC 2.7.4.13, 2.7.4.14, 2.7.4.25
   ATP + dCMP ⇌ ADP + dCDP  (cytosol)
   Genes: ERR2221362.contigs.RAST.CDS.2349
   Rhea 25097; KEGG R01665; MetaNetX MNXR97053

17. Deoxyadenosine Deaminase (DADA), EC 3.5.4.4
   2-deoxyadenosine + Water + proton → Deoxyinosine + Ammonium  (cytosol)
   Genes: ERR2221362.contigs.RAST.CDS.580 or ERR2221362.contigs.RAST.CDS.1288
   Rhea 28193; KEGG R02556; MetaNetX MNXR97076

18. Deoxyadenosine Kinase (DADNK), EC 2.7.1.145, 2.7.1.74, 2.7.1.76
   ATP + 2-deoxyadenosine → ADP + dAMP(2-) + proton  (cytosol)
   Genes: (ERR2221362.contigs.RAST.CDS.933 or ERR2221362.contigs.RAST.CDS.1103) and (ERR2221362.contigs.RAST.CDS.1103 or ERR2221362.contigs.RAST.CDS.933)
   Rhea 23455; KEGG R02089; MetaNetX MNXR97079

19. ATP:AMP Phosphotransferase Ec:2.7.4.11 (r0345)
   ATP + dAMP(2-) ⇌ ADP + dADP  (cytosol)
   Genes: ERR2221362.contigs.RAST.CDS.1739
   MetaNetX MNXR68634

20. guanylate kinase (GMPdATP) (GK2), EC 2.7.4.8
   dATP + GMP ⇌ dADP + GDP  (cytosol)
   Genes: ERR2221362.contigs.RAST.CDS.1444
   MetaNetX MNXR69139

21. Deoxyuridine Kinase (ATP:Deoxyuridine) (DURIK1), EC 2.7.1.145, 2.7.1.21
   ATP + Deoxyuridine → ADP + dUMP + proton  (cytosol)
   Genes: ERR2221362.contigs.RAST.CDS.838
   Rhea 28209; KEGG R02099; MetaNetX MNXR97817

22. Thymidylate Synthase (TMDS), EC 2.1.1.45
   dUMP + 5,10-Methylenetetrahydrofolate → 7,8-Dihydrofolate + dTMP  (cytosol)
   Genes: ERR2221362.contigs.RAST.CDS.2177
   KEGG R02101; MetaNetX MNXR104889

23. DTMP Kinase (DTMPK), EC 2.7.4.12, 2.7.4.13, 2.7.4.9
   ATP + dTMP → ADP + dTDP  (cytosol)
   Genes: ERR2221362.contigs.RAST.CDS.2062
   Rhea 13520; KEGG R02094; MetaNetX MNXR97804

24. Nucleoside-Diphosphate Kinase (ATP:dTDP) (NDPK4), EC 2.7.4.6
   ATP + dTDP ⇌ ADP + dTTP  (cytosol)
   Rhea 27685; KEGG R02093; MetaNetX MNXR101937

25. Deoxyuridine Phosphorylase (DURIPP), EC 2.4.2.1, 2.4.2.2, 2.4.2.3, 2.4.2.4
   Deoxyuridine + hydrogenphosphate ⇌ 2-Deoxy-D-ribose 1-phosphate + uracil  (cytosol)
   Genes: (ERR2221362.contigs.RAST.CDS.1702 or ERR2221362.contigs.RAST.CDS.1703) or ERR2221362.contigs.RAST.CDS.1694
   Rhea 22827; KEGG R02484; MetaNetX MNXR97818

26. Guanosine ribohydrolase (GNNUC), EC 3.2.2.1
   Guanosine + Water → Guanine + D-ribose  (cytosol)
   Genes: ERR2221362.contigs.RAST.CDS.3021
   MetaNetX MNXR69180

27. Inosine hydrolase (INSH), EC 3.2.2.8
   Water + Inosine → Hypoxanthine + D-ribose  (cytosol)
   Genes: ERR2221362.contigs.RAST.CDS.3021
   MetaNetX MNXR69281

28. Nucleoside-Diphosphate Kinase (ATP:GDP) (NDPK1), EC 2.7.4.6
   ATP + GDP ⇌ ADP + GTP  (cytosol)
   Rhea 27689; KEGG R00330; MetaNetX MNXR96119

29. Nucleoside-Diphosphate Kinase (ATP:UDP) (NDPK2), EC 2.7.4.6
   ATP + UDP ⇌ ADP + UTP  (cytosol)
   Rhea 25101; KEGG R00156; MetaNetX MNXR101935

30. CTP Synthase (NH3) (CTPS1), EC 6.3.4.2
   ATP + Ammonium + UTP → ADP + CTP + 2 proton + hydrogenphosphate  (cytosol)
   Genes: ERR2221362.contigs.RAST.CDS.690
   Rhea 16600; KEGG R00571; MetaNetX MNXR96944

31. UTPcytidine 5-phosphotransferase (CYTDK4), EC 2.7.1.48
   Cytidine + UTP → CMP + proton + UDP  (cytosol)
   Genes: ERR2221362.contigs.RAST.CDS.858
   MetaNetX MNXR73672

32. ribonucleoside-triphosphate reductase (UTP) (RNTR4), EC 1.17.4.2
   Reduced thioredoxin + UTP → dUTP + Water + Oxidized thioredoxin  (cytosol)
   Genes: ERR2221362.contigs.RAST.CDS.2049
   KEGG R02023; MetaNetX MNXR104079

33. Purine-Nucleoside Phosphorylase (Adenosine) (PUNP1), EC 2.4.2.1
   Adenosine + hydrogenphosphate ⇌ Adenine + alpha-D-Ribose 1-phosphate  (cytosol)
   Genes: ERR2221362.contigs.RAST.CDS.1702 or ERR2221362.contigs.RAST.CDS.1703
   Rhea 27645; KEGG R01561; MetaNetX MNXR103343

34. adenine deaminase (ADD), EC 3.5.4.2
   Adenine + Water + proton → Hypoxanthine + Ammonium  (cytosol)
   Genes: ERR2221362.contigs.RAST.CDS.1500
   Rhea 23691; KEGG R01244; MetaNetX MNXR95443

35. Purine-Nucleoside Phosphorylase (Xanthosine) (PUNP7), EC 2.4.2.-, 2.4.2.1
   hydrogenphosphate + xanthosine ⇌ alpha-D-Ribose 1-phosphate + Xanthine  (cytosol)
   Genes: ERR2221362.contigs.RAST.CDS.1703 or ERR2221362.contigs.RAST.CDS.1702
   Rhea 27641; KEGG R02297; MetaNetX MNXR103349

36. Ribonucleoside-Diphosphate Reductase (ADP) (RNDR1), EC 1.17.4.1
   ADP + Reduced thioredoxin → dADP + Water + Oxidized thioredoxin  (cytosol)
   Genes: ERR2221362.contigs.RAST.CDS.608 and ERR2221362.contigs.RAST.CDS.657 and ERR2221362.contigs.RAST.CDS.658
   KEGG R02017; MetaNetX MNXR104060

37. Ribonucleoside-Diphosphate Reductase (GDP) (RNDR2), EC 1.17.4.1
   GDP + Reduced thioredoxin → dGDP + Water + Oxidized thioredoxin  (cytosol)
   Genes: ERR2221362.contigs.RAST.CDS.608 and ERR2221362.contigs.RAST.CDS.657 and ERR2221362.contigs.RAST.CDS.658
   KEGG R02019; MetaNetX MNXR104062

38. Deoxyguanylate Kinase (dGMP:ATP) (DGK1), EC 2.7.4.12, 2.7.4.13, 2.7.4.8
   ATP + dGMP ⇌ ADP + dGDP  (cytosol)
   Genes: ERR2221362.contigs.RAST.CDS.1444
   Rhea 12700; KEGG R02090; MetaNetX MNXR97320

39. Ribonucleoside-Diphosphate Reductase (UDP) (RNDR4), EC 1.17.4.1
   Reduced thioredoxin + UDP → dUDP + Water + Oxidized thioredoxin  (cytosol)
   Genes: ERR2221362.contigs.RAST.CDS.657 and ERR2221362.contigs.RAST.CDS.658 and ERR2221362.contigs.RAST.CDS.608
   KEGG R02018; MetaNetX MNXR104066

40. ribonucleoside-triphosphate reductase (ATP) (RNTR1), EC 1.17.4.2
   ATP + Reduced thioredoxin → dATP + Water + Oxidized thioredoxin  (cytosol)
   Genes: ERR2221362.contigs.RAST.CDS.2049
   KEGG R02014; MetaNetX MNXR104070

41. ribonucleoside-triphosphate reductase (GTP) (RNTR2), EC 1.17.4.2
   GTP + Reduced thioredoxin → dGTP + Water + Oxidized thioredoxin  (cytosol)
   Genes: ERR2221362.contigs.RAST.CDS.2049
   KEGG R02020; MetaNetX MNXR104073

42. Nucleoside triphosphate tripolyhydrolase (NTPTP1), EC 3.1.5.1
   dGTP + Water → Deoxyguanosine + triphosphate(5-)  (cytosol)
   Genes: ERR2221362.contigs.RAST.CDS.524
   MetaNetX MNXR69563

43. ATP:Deoxyguanosine 5-Phosphotransferase (r0456), EC 2.7.1.113
   ATP + Deoxyguanosine → ADP + dGMP + proton  (cytosol)
   Genes: (ERR2221362.contigs.RAST.CDS.933 or ERR2221362.contigs.RAST.CDS.1103) and (ERR2221362.contigs.RAST.CDS.933 or ERR2221362.contigs.RAST.CDS.1103)
   MetaNetX MNXR1527

44. adenylate kinase (Inorganic triphosphate) (ADK2), EC 2.7.4.3
   AMP + triphosphate(5-) ⇌ ADP + Diphosphate  (cytosol)
   Genes: ERR2221362.contigs.RAST.CDS.1739
   MetaNetX MNXR480

45. Thymidine Kinase (ATP:Thymidine) (TMDK1), EC 2.7.1.145, 2.7.1.21
   ATP + Thymidine → ADP + dTMP + proton  (cytosol)
   Genes: ERR2221362.contigs.RAST.CDS.838
   KEGG R01567; MetaNetX MNXR104885

46. UMP Kinase (UMPK), EC 2.7.4.14, 2.7.4.22, 2.7.4.4
   ATP + UMP ⇌ ADP + UDP  (cytosol)
   KEGG R00158; MetaNetX MNXR105118

47. Xanthosine hydrolase (XTSNH), EC 3.2.2.8
   Water + xanthosine → D-ribose + Xanthine  (cytosol)
   Genes: ERR2221362.contigs.RAST.CDS.3021
   MetaNetX MNXR70077

48. Adenylosuccinate Synthase (ADSS), EC 6.3.4.4
   L-aspartate + GTP + IMP → N6-(1,2-Dicarboxyethyl)-AMP + GDP + 2 proton + hydrogenphosphate  (cytosol)
   Genes: ERR2221362.contigs.RAST.CDS.248
   Rhea 15756; KEGG R01135; MetaNetX MNXR95495

49. Guanylate Kinase (GMP:ATP) (GK1), EC 2.7.4.8
   ATP + GMP ⇌ ADP + GDP  (cytosol)
   Genes: ERR2221362.contigs.RAST.CDS.1444
   Rhea 20783; KEGG R00332; MetaNetX MNXR100144

50. GMP Reductase (GMPR), EC 1.7.1.7
   GMP + 2 proton + Nicotinamide adenine dinucleotide phosphate - reduced → IMP + Nicotinamide adenine dinucleotide phosphate + Ammonium  (cytosol)
   Genes: ERR2221362.contigs.RAST.CDS.1968
   Rhea 17188; KEGG R01134; MetaNetX MNXR100382

51. IMP Dehydrogenase (IMPD), EC 1.1.1.205
   Water + IMP + Nicotinamide adenine dinucleotide → proton + Nicotinamide adenine dinucleotide - reduced + Xanthosine 5-phosphate  (cytosol)
   Genes: ERR2221362.contigs.RAST.CDS.279
   Rhea 11711; KEGG R01130; MetaNetX MNXR100830

52. GMP Synthase (GMPS2), EC 6.3.5.2
   ATP + L-glutamine + Water + Xanthosine 5-phosphate → AMP + L-glutamate + GMP + 2 proton + Diphosphate  (cytosol)
   Genes: ERR2221362.contigs.RAST.CDS.1690
   Rhea 11683; KEGG R01231; MetaNetX MNXR100384

Genes: ERR2221362.contigs.RAST.CDS.902, ERR2221362.contigs.RAST.CDS.1500, ERR2221362.contigs.RAST.CDS.1739, ERR2221362.contigs.RAST.CDS.2111, ERR2221362.contigs.RAST.CDS.817, ERR2221362.contigs.RAST.CDS.248, ERR2221362.contigs.RAST.CDS.690, ERR2221362.contigs.RAST.CDS.858, ERR2221362.contigs.RAST.CDS.2349, ERR2221362.contigs.RAST.CDS.580, ERR2221362.contigs.RAST.CDS.1288, ERR2221362.contigs.RAST.CDS.933, ERR2221362.contigs.RAST.CDS.1103, ERR2221362.contigs.RAST.CDS.1444, ERR2221362.contigs.RAST.CDS.2062, ERR2221362.contigs.RAST.CDS.838, ERR2221362.contigs.RAST.CDS.1702, ERR2221362.contigs.RAST.CDS.1703, ERR2221362.contigs.RAST.CDS.1694, ERR2221362.contigs.RAST.CDS.1968, ERR2221362.contigs.RAST.CDS.1690, ERR2221362.contigs.RAST.CDS.3021, ERR2221362.contigs.RAST.CDS.279, ERR2221362.contigs.RAST.CDS.524, ERR2221362.contigs.RAST.CDS.608, ERR2221362.contigs.RAST.CDS.657, ERR2221362.contigs.RAST.CDS.658, ERR2221362.contigs.RAST.CDS.2049, ERR2221362.contigs.RAST.CDS.2177